Oxidative Phosphorylation in Rhodanobacter denitrificans 2APBS1
Subsystem of EMBL GEMs Rhodanobacter denitrificans 2APBS1, a genome-scale metabolic model of Rhodanobacter denitrificans 2APBS1. It holds 20 reactions and 31 genes.
The model file names no subsystems; reactions are grouped by the subsystem or pathway that their identifiers have in BiGG, VMH, KEGG or MetaCyc, so a group may be only a fragment of its pathway.

1. ATP synthase (four protons for one ATP) (periplasm), EC 3.6.3.14
   ADP [cytosol] + Phosphate [cytosol] + 4 H+ [periplasm] -> ATP [cytosol] + 3 H+ [cytosol] + H2O [cytosol]
   Genes: atpD and WP_007512408.1 and atpE and WP_007512413.1 and LRK52_RS17020 and WP_015449083.1 and WP_015449084.1 and WP_015449085.1

2. Cytochrome oxidase bd (ubiquinol-8: 2 protons)
   2 H+ [cytosol] + 0.5 O2 [cytosol] + Ubiquinol-8 [cytosol] -> H2O [cytosol] + Ubiquinone-8 [cytosol] + 2 H+ [extracellular space]
   Genes: LRK52_RS15010 and WP_015448774.1

3. Cytochrome oxidase bd (ubiquinol-8: 2 protons) (periplasm)
   2 H+ [cytosol] + 0.5 O2 [cytosol] + Ubiquinol-8 [cytosol] -> H2O [cytosol] + Ubiquinone-8 [cytosol] + 2 H+ [periplasm]
   Genes: (WP_015447582.1 and WP_015447583.1) or (LRK52_RS15010 and WP_015448774.1)

4. Glycerol-3-phosphate dehydrogenase (ubiquinone-8)
   Glycerol 3-phosphate + Ubiquinone-8 -> Dihydroxyacetone phosphate + Ubiquinol-8  (cytosol)
   Genes: WP_015448165.1

5. NADH dehydrogenase (ubiquinone-8 )
   H+ + Nicotinamide adenine dinucleotide - reduced + Ubiquinone-8 -> Nicotinamide adenine dinucleotide + Ubiquinol-8  (cytosol)
   Genes: LRK52_RS00995

6. NADPH Quinone Reductase (Ubiquinone-8)
   H+ + Nicotinamide adenine dinucleotide phosphate - reduced + Ubiquinone-8 -> Nicotinamide adenine dinucleotide phosphate + Ubiquinol-8  (cytosol)
   Genes: WP_007507198.1 or WP_015446627.1

7. NAD transhydrogenase, EC 1.6.1.3
   Nicotinamide adenine dinucleotide + Nicotinamide adenine dinucleotide phosphate - reduced -> Nicotinamide adenine dinucleotide - reduced + Nicotinamide adenine dinucleotide phosphate  (cytosol)
   Genes: LRK52_RS04665 and WP_015447054.1 and WP_015447058.1

8. Nitrate reductase (Ubiquinol-8)
   2 H+ [cytosol] + Nitrate [cytosol] + Ubiquinol-8 [cytosol] -> H2O [cytosol] + Nitrite [cytosol] + Ubiquinone-8 [cytosol] + 2 H+ [extracellular space]
   Genes: WP_007507556.1 and narI and WP_015448433.1 and WP_015448434.1

9. Nitrate reductase (Ubiquinol-8) (periplasm)
   2 H+ [cytosol] + Nitrate [cytosol] + Ubiquinol-8 [cytosol] -> H2O [cytosol] + Nitrite [cytosol] + Ubiquinone-8 [cytosol] + 2 H+ [periplasm]
   Genes: WP_007507556.1 and narI and WP_015448433.1 and WP_015448434.1

10. QRr
   H+ + Nicotinamide adenine dinucleotide phosphate - reduced + Ubiquinone -> Nicotinamide adenine dinucleotide phosphate + Ubiquinol  (cytosol)
   Genes: WP_015446627.1

11. Thioredoxin reductase (NADPH), EC 1.8.1.9
   H+ + Nicotinamide adenine dinucleotide phosphate - reduced + Oxidized thioredoxin -> Nicotinamide adenine dinucleotide phosphate + Reduced thioredoxin  (cytosol)
   Genes: WP_007507874.1 or trxB or WP_015446442.1 or ahpF or LRK52_RS12410 or (trxB and WP_007510382.1) or (trxB and trxA) or (trxB and WP_015446442.1)

12. Cytochrome oxidase bd (menaquinol-8: 2 protons) (periplasm)
   2 H+ [cytosol] + Menaquinol 8 [cytosol] + 0.5 O2 [cytosol] -> H2O [cytosol] + Menaquinone 8 [cytosol] + 2 H+ [periplasm]
   Genes: LRK52_RS15010 and WP_015448774.1

13. Glycerol-3-phosphate dehydrogenase (menaquinone-8)
   Glycerol 3-phosphate + Menaquinone 8 -> Dihydroxyacetone phosphate + Menaquinol 8  (cytosol)
   Genes: WP_015448165.1

14. Nitrate reductase (Menaquinol-8)
   2 H+ [cytosol] + Menaquinol 8 [cytosol] + Nitrate [cytosol] -> H2O [cytosol] + Menaquinone 8 [cytosol] + Nitrite [cytosol] + 2 H+ [extracellular space]
   Genes: WP_007507556.1 and narI and WP_015448433.1 and WP_015448434.1

15. NADH dehydrogenase (menaquinone-8 & 0 protons)
   H+ + Menaquinone 8 + Nicotinamide adenine dinucleotide - reduced -> Menaquinol 8 + Nicotinamide adenine dinucleotide  (cytosol)
   Genes: LRK52_RS00995 or WP_015447065.1

16. Nitrate reductase (Menaquinol-8) (periplasm)
   2 H+ [cytosol] + Menaquinol 8 [cytosol] + Nitrate [cytosol] -> H2O [cytosol] + Menaquinone 8 [cytosol] + Nitrite [cytosol] + 2 H+ [periplasm]
   Genes: WP_007507556.1 and narI and WP_015448433.1 and WP_015448434.1

17. NADPH Quinone Reductase (Menaquinone-8)
   H+ + Menaquinone 8 + Nicotinamide adenine dinucleotide phosphate - reduced -> Menaquinol 8 + Nicotinamide adenine dinucleotide phosphate  (cytosol)
   Genes: WP_015447065.1

18. Glycerol-3-phosphate dehydrogenase (demethylmenaquinone-8), EC 1.1.99.5
   2-Demethylmenaquinone 8 + Glycerol 3-phosphate -> 2-Demethylmenaquinol 8 + Dihydroxyacetone phosphate  (cytosol)
   Genes: WP_015448165.1

19. Trimethylamine N-oxide reductase (demethylmenaquinol 8)
   2-Demethylmenaquinol 8 [cytosol] + H+ [extracellular space] + Trimethylamine N-oxide [extracellular space] -> 2-Demethylmenaquinone 8 [cytosol] + H2O [extracellular space] + Trimethylamine [extracellular space]

20. NADH dehydrogenase (demethylmenaquinone-8 & 0 protons)
   2-Demethylmenaquinone 8 + H+ + Nicotinamide adenine dinucleotide - reduced -> 2-Demethylmenaquinol 8 + Nicotinamide adenine dinucleotide  (cytosol)
   Genes: LRK52_RS00995

Genes: atpD, WP_007512408.1, atpE, WP_007512413.1, LRK52_RS17020, WP_015449083.1, WP_015449084.1, WP_015449085.1, LRK52_RS15010, WP_015448774.1, WP_015447582.1, WP_015447583.1, WP_015448165.1, LRK52_RS00995, WP_015447065.1, WP_007507198.1, WP_015446627.1, LRK52_RS04665, WP_015447054.1, WP_015447058.1, WP_007507556.1, narI, WP_015448433.1, WP_015448434.1, WP_007507874.1, trxB, WP_015446442.1, ahpF, LRK52_RS12410, WP_007510382.1, trxA